MapMan bin: Solute transport > primary active transport > ABC superfamily > ABC1 family
Species: Oropetium thomaeum
Database: MapMan bin assignment (PLAZA 5.0)
Identifier: 24.1.3.1
Parent bin: Solute transport > primary active transport > ABC superfamily
Child terms with annotated genes: Solute transport > primary active transport > ABC superfamily > ABC1 family > subfamily ABCB transporter (25); Solute transport > primary active transport > ABC superfamily > ABC1 family > subfamily ABCC transporter (15); Solute transport > primary active transport > ABC superfamily > ABC1 family > subfamily ABCD transporter (3)

Solute transport > primary active transport > ABC superfamily > ABC1 family > subfamily ABCB transporter (25):
Ot_Chr3_g22944, Ot_Chr3_g11500, Ot_Un139_g22810, Ot_Chr7_g13250, Ot_Chr3_g12364, Ot_Chr6_gn36824, Ot_Chr3_g10090, Ot_Chr6_g08666, Ot_Chr6_g26174, Ot_Chr1_g19374, Ot_Chr3_gn33731, Ot_Chr4_g07603, Ot_Chr4_g01230, Ot_Chr1_gn31132, Ot_Chr1_g11425, Ot_Chr3_g11504, Ot_Chr1_gn31312, Ot_Chr9_g23379, Ot_Chr9_g14444, Ot_Chr3_g13162, Ot_Chr4_g00916, Ot_Chr1_g18441, Ot_Chr6_g01843, Ot_Chr6_gn36856, Ot_Chr3_g11506

Solute transport > primary active transport > ABC superfamily > ABC1 family > subfamily ABCC transporter (15):
Ot_Chr5_gn36351, Ot_Chr4_g00042, Ot_Chr3_gn33827, Ot_Chr3_g07256, Ot_Chr6_g24319, Ot_Chr2_g17299, Ot_Chr6_g01726, Ot_Chr5_g14103, Ot_Chr10_g24018, Ot_Chr6_g08779, Ot_Chr6_gn37001, Ot_Chr1_g11096, Ot_Chr3_g25443, Ot_Chr2_g17627, Ot_Chr6_gn37145

Solute transport > primary active transport > ABC superfamily > ABC1 family > subfamily ABCD transporter (3):
Ot_Chr3_g10037, Ot_Chr3_gn34197, Ot_Chr5_gn36265
